# Cytoskeleton organisation > microfilament network > myosin microfilament-based motor protein activities > class XI myosin

Organism: Trochodendron aralioides
Source: MapMan bin assignment (PLAZA 5.0)

Genes assigned to this bin (10):
TAR362G0830, TAR623G0225, TAR623G1580, TAR624G0222, TAR624G0360, TAR633G1199, TAR633G1284, TAR633G2405, TAR636G1291, TAR636G2747

Identifier: 20.2.4.1
Parent bin: Cytoskeleton organisation > microfilament network > myosin microfilament-based motor protein activities
